Organism: Klebsiella michiganensis KCTC 1686. Proteins placed by automatic annotation (unreviewed entries).

Member: UDP-N-acetylglucosamine diphosphorylase (EC 2.7.7.23); glucosamine-1-phosphate N-acetyltransferase (EC 2.3.1.157). Genes: glmU (KOX_06685, A0A0H3H5X9)
  N-acetyl-alpha-D-glucosamine 1-phosphate + UTP + H(+) = UDP-N-acetyl-alpha-D-glucosamine + diphosphate [RHEA:13509]
  alpha-D-glucosamine 1-phosphate + acetyl-CoA = N-acetyl-alpha-D-glucosamine 1-phosphate + CoA + H(+) [RHEA:13725]

Pathway: LPS lipid A biosynthesis (bacterial outer membrane biogenesis) in Klebsiella michiganensis KCTC 1686.
